Organism: Oryza sativa Kitaake
Source: MapMan bin assignment (PLAZA 5.0)

Component SMG1 (1):
OsKitaake03g331400

Component SMG8 (1):
OsKitaake02g389600

Component SMG9 (1):
OsKitaake06g008900

MapMan bin: Protein biosynthesis > mRNA quality control > NMD Nonsense-Mediated Decay > SMG1C protein kinase complex
Identifier: 17.3.2.2
Parent bin: Protein biosynthesis > mRNA quality control > NMD Nonsense-Mediated Decay
Child terms with annotated genes: Protein biosynthesis > mRNA quality control > NMD Nonsense-Mediated Decay > SMG1C protein kinase complex > kinase component SMG1 (1); Protein biosynthesis > mRNA quality control > NMD Nonsense-Mediated Decay > SMG1C protein kinase complex > component SMG8 (1); Protein biosynthesis > mRNA quality control > NMD Nonsense-Mediated Decay > SMG1C protein kinase complex > component SMG9 (1)
